Target: Def8
Organism: Rattus norvegicus (translated from human by orthology)
Evidence: text mining, prediction, high-throughput screens or automatic expansion of pathway diagrams; not curated as such by hand
Identifier: Q4V8I4
Protein name: Differentially expressed in FDCP 8 homolog

Text-mined or predicted regulation:
Transcription factors without a cited paper, each regulates transcription of Def8: A0A8I5ZMQ8, Ets1, Fos, Foxa1, Foxp1, Tfap2c [PAZAR, DoRothEA confidence D]; A6IHA5, Sp2, Terf2 [ReMap, DoRothEA confidence D]; Spi1 [ENCODE-proximal]